Pathway: Bacterial secretion system - Enterococcus avium
KEGG pathway eav03070
Organism: Enterococcus avium (Prokaryotes > Bacteria > Bacilli > Enterococcus)
Genes are placed on KEGG's reference pathway by orthology. The organism may not use every step.
Class: Environmental Information Processing > Membrane transport

[Genes]
secE (EH197_11990): preprotein translocase subunit SecE [K03073]
secG (EH197_10430): preprotein translocase subunit SecG [K03075]
secY (EH197_07915): preprotein translocase subunit SecY [K03076]
yajC (EH197_08355): preprotein translocase subunit YajC [K03210]
yidC (EH197_11050): membrane protein insertase YidC [K03217]
yidC (EH197_24235): membrane protein insertase YidC [K03217]
secA (EH197_10620): preprotein translocase subunit SecA [K03070; EC 7.4.2.8]
ftsY (EH197_08075): signal recognition particle-docking protein FtsY [K03110]
EH197_18165: signal recognition particle protein [K03106; EC 3.6.5.4]
EH197_00210: type IV secretory system conjugative DNA transfer family protein
